Siroheme biosynthesis in Staphylococcus epidermidis RP62A

Class: Porphyrin-containing compound metabolism. Proteins placed by automatic annotation (unreviewed entries).

Sub-pathway: sirohydrochlorin from precorrin-2
Step 1 of 1: precorrin-2 dehydrogenase (EC 1.3.1.76). Genes: SERP2188 (Q5HKZ9)
  precorrin-2 + NAD(+) = sirohydrochlorin + NADH + 2 H(+) [RHEA:15613]
